Hexose metabolism in Deinococcus peraridilitoris DSM 19664

Class: Carbohydrate metabolism. Proteins placed by automatic annotation (unreviewed entries).

Member: aldose 1-epimerase (EC 5.1.3.3). Genes: Deipe_1345 (L0A0A9)
  alpha-D-glucose = beta-D-glucose [RHEA:10264]
